One subsystem of Path2Models BMID000000142517, a genome-scale metabolic model of Gorilla gorilla gorilla: 7 reactions and 12 genes.
The model assigns no subsystems; reactions are grouped by the KEGG pathway of their KEGG reaction, so a group may be only a fragment of its pathway. Arrows are two-way because the pipeline did not curate directions.

1. Hydroquinone:oxygen oxidoreductase, EC 1.14.18.1
   2 H2O + 2 1,4-benzoquinone <=> 2 hydroquinone + dioxygen  (intracellular)
   Genes: TYR

2. FAD nucleotidohydrolase, EC 3.6.1.18, 3.6.1.9
   H2O + FAD <=> 2 H(+) + AMP + flavin mononucleotide  (intracellular)
   Genes: ENPP3 or ENPP1

3. ATP:FMN adenylyltransferase, EC 2.7.7.2
   H(+) + ATP + flavin mononucleotide <=> diphosphate(3-) + FAD  (intracellular)
   Genes: FLAD1

4. riboflavin-5-phosphate phosphohydrolase (acid optimum), EC 3.1.3.-, 3.1.3.2
   H2O + flavin mononucleotide <=> riboflavin + phosphate  (intracellular)
   Genes: ACP2 or ACP4 or ACP4 or ACP1 or ACP3 or ACP6 or ACP5

5. ATP:riboflavin 5'-phosphotransferase, EC 2.7.1.26
   H(+) + flavin mononucleotide + ADP <=> riboflavin + ATP  (intracellular)
   Genes: RFK

6. CTP:riboflavin 5'-phosphotransferase, EC 2.7.1.161
   H(+) + CDP + flavin mononucleotide <=> riboflavin + CTP(3-)  (intracellular)
   Genes: RFK

7. FADH2:NADP+ oxidoreductase, EC 1.5.1.30, 1.5.1.45
   2 H(+) + NADPH + FAD <=> H(+) + FADH2 + NADP(+)  (intracellular)
   Genes: BLVRB

Subsystem: Riboflavin metabolism